Glycolysis / Gluconeogenesis in Acidiluteibacter ferrifornacis
Subsystem of 2692424.3 (emmamglass/ProbioticsAndWomensHealth), a genome-scale metabolic model of Acidiluteibacter ferrifornacis. It holds 27 reactions and 35 genes.
The model file names no subsystems; reactions are grouped by the subsystem or pathway that their identifiers have in BiGG, VMH, KEGG or MetaCyc, so a group may be only a fragment of its pathway.
Gene identifiers with a prefix, such as oho:Oweho_2560, appear to be sequence matches in KEGG and can belong to other species.

1. RXN-6182 (rxn38399_c), EC 5.3.1.9
   6-O-phosphonato-alpha-D-glucopyranose <-> 6-O-phosphonato-beta-D-fructofuranose  (cytosol)
   Genes: oho:Oweho_2560

2. 6-phosphofructokinase (rxn38004_c), EC 2.7.1.11
   6-O-phosphonato-beta-D-fructofuranose + ATP <-> 1,6-di-O-phosphonato-beta-D-fructofuranose + ADP + H+  (cytosol)
   Genes: pej:FYC62_12610

3. D-fructose 1,6-diphosphatase (rxn30665_c), EC 3.1.3.11
   H2O + 1,6-di-O-phosphonato-beta-D-fructofuranose <-> Phosphate + 6-O-phosphonato-beta-D-fructofuranose  (cytosol)
   Genes: psn:Pedsa_0389

4. 1,6-Diphosphofructose aldolase (rxn38097_c), EC 4.1.2.13
   1,6-di-O-phosphonato-beta-D-fructofuranose <-> Glycerone-phosphate + Glyceraldehyde3-phosphate  (cytosol)
   Genes: bbau:AEM51_00715

5. Triosephosphate Isomerase (rxn33035_c), EC 5.3.1.1
   Glyceraldehyde3-phosphate <-> Glycerone-phosphate  (cytosol)
   Genes: peo:AS203_08950 or asx:CDL62_17580

6. 3-phosphoglyceraldehyde dehydrogenase (rxn38113_c), EC 1.2.1.12, 1.2.1.59
   Glyceraldehyde3-phosphate + NAD + Phosphate <-> 1,3-Bisphospho-D-glycerate + NADH + H+  (cytosol)
   Genes: flu:CHH17_08615 or oli:FKG96_24275

7. 3-PGK (rxn38257_c), EC 2.7.2.3
   ATP + 3-Phosphoglycerate <-> ADP + 1,3-Bisphospho-D-glycerate  (cytosol)
   Genes: camu:CA2015_0565

8. D-glyceraldehyde 3-phosphate:NADP+ oxidoreductase (rxn00779_c), EC 1.2.1.9
   H2O + NADP + Glyceraldehyde3-phosphate <-> 3-Phosphoglycerate + NADPH + 2 H+  (cytosol)
   Genes: ttr:Tter_1239

9. 2-Phospho-D-glycerate 2,3-phosphomutase (rxn35234_c), EC 5.4.2.1, 5.4.2.11, 5.4.2.12
   3-Phosphoglycerate <-> 2-Phospho-D-glycerate  (cytosol)
   Genes: acit:HPK19_03950 or chu:CHU_3731

10. 14-3-2-protein (rxn37953_c), EC 4.2.1.11
   2-Phospho-D-glycerate <-> Phosphoenolpyruvate + H2O  (cytosol)
   Genes: rhoz:GXP67_21880

11. ATP:pyruvate 2-O-phosphotransferase (rxn35242_c), EC 2.7.1.40
   ADP + Phosphoenolpyruvate + H+ <-> ATP + Pyruvate  (cytosol)
   Genes: fte:Fluta_1910

12. pyruvate dehydrogenase E1 component alpha subunit (rxn31361_c), EC 1.2.4.1, 2.2.1.6, 4.1.1.1
   Pyruvate + TPP + H+ -> 2-Hydroxyethyl-ThPP + CO2  (cytosol)
   Genes: bbau:AEM51_02915 or agd:FRZ59_03690

13. 2-(alpha-Hydroxyethyl)thiamine diphosphate:lipoamide (rxn34254_c), EC 1.2.4.1
   Lipoamide + 2-Hydroxyethyl-ThPP <-> TPP + S-Acetyldihydrolipoamide  (cytosol)
   Genes: bbau:AEM51_02915 or agd:FRZ59_03690

14. DIHYDLIPACETRANS-RXN (rxn38077_c), EC 2.3.1.12
   Acetyl-CoA + Dihydrolipoamide <-> S-Acetyldihydrolipoamide + CoA  (cytosol)
   Genes: fbt:D770_09275 or hso:HS_1094

15. pyruvate synthase (rxn35453_c), EC 1.2.7.-, 1.2.7.1
   CoA + Pyruvate + 2 Oxidizedferredoxin <-> CO2 + Acetyl-CoA + H+ + 2 Reducedferredoxin  (cytosol)
   Genes: lacs:H4075_20560 or pgo:FSB84_05045

16. ATP:oxaloacetate carboxy-lyase (transphosphorylating) (rxn35519_c), EC 4.1.1.49
   ATP + Oxaloacetate <-> ADP + CO2 + Phosphoenolpyruvate  (cytosol)
   Genes: fte:Fluta_3624

17. Enzyme N6-(Dihydrolipoyl)Lysine:Nad+ Oxidoreductase; Dihydrolipoyl Dehydrogenase (rxn31329_c), EC 1.8.1.4
   NAD + Dihydrolipoamide-E <-> Enzyme N6-(lipoyl)lysine + NADH + H+  (cytosol)
   Genes: oho:Oweho_0219 or fte:Fluta_3279 or alm:AO498_05350

18. Alpha-D-Glucose-1-Phosphate Phosphohydrolase (rxn15095_c), EC 3.1.3.10
   H2O + Glucose-1-phosphate -> Phosphate + ALPHA-D-GLUCOSE  (cytosol)
   Genes: add:HUW48_17345

19. Phosphoglucomutase (rxn33867_c), EC 5.4.2.2, 5.4.2.5
   Glucose-1-phosphate <-> D-glucose-6-phosphate  (cytosol)
   Genes: glo:Glov_1605 or salx:SALLE_v1c03860

20. Glucose-6-Phosphate Isomerase (rxn34220_c), EC 5.1.3.15, 5.3.1.9
   D-glucose-6-phosphate <-> beta-D-Glucose 6-phosphate  (cytosol)
   Genes: oho:Oweho_2560

21. Glucose-6-Phosphate Isomerase (rxn33486_c), EC 5.3.1.9
   beta-D-Glucose 6-phosphate <-> D-fructose-6-phosphate  (cytosol)
   Genes: oho:Oweho_2560

22. ALCOHOL-DEHYDROG-RXN (rxn38034_c), EC 1.1.1.1, 1.1.1.71
   Ethanol + NAD <-> Acetaldehyde + NADH + H+  (cytosol)
   Genes: btk:BT9727_0165

23. Aldehyde Dehydrogenase, Putative (Aldh) (rxn31362_c), EC 1.2.1.3, 1.2.1.5
   H2O + NAD + Acetaldehyde <-> NADH + Acetate + 2 H+  (cytosol)
   Genes: nml:Namu_1348 or flu:CHH17_00720 or kos:KORDIASMS9_00960

24. Acetyl-Coa Synthetase (rxn30338_c), EC 6.2.1.1
   ATP + CoA + Acetate -> PPi + AMP + Acetyl-CoA + H+  (cytosol)
   Genes: mesq:C7H62_2227

25. Aldehyde Dehydrogenase, Putative / Antiquitin, Putative (rxn31363_c), EC 1.2.1.3, 1.2.1.4, 1.2.1.5
   H2O + NADP + Acetaldehyde <-> NADPH + Acetate + 2 H+  (cytosol)
   Genes: fbe:FF125_06770

26. ALCD2y (rxn34194_c), EC 1.1.1.2, 1.1.1.71
   NADPH + H+ + Acetaldehyde <-> NADP + Ethanol  (cytosol)
   Genes: nob:CW736_01080

27. Ethanol:Cytochrome C Oxidoreductase (rxn03517_c), EC 1.1.2.8
   Pyrroloquinoline-quinone + Ethanol -> Acetaldehyde + PQQH2  (cytosol)
   Genes: acom:CEW83_15380